Organism: Streptomyces natalensis ATCC 27448. Proteins placed by automatic annotation (unreviewed entries).

Sub-pathway: phenylpyruvate from prephenate
Step 1 of 1: prephenate dehydratase (EC 4.2.1.51). Genes: SNA_01920 (A0A0D7CST8)
  prephenate + H(+) = 3-phenylpyruvate + CO2 + H2O [RHEA:21648]

Pathway: L-phenylalanine biosynthesis (amino-acid biosynthesis) in Streptomyces natalensis ATCC 27448.
